CoA synthesis in Fenollaria timonensis GD5
Subsystem of AGORA2 Fenollaria timonensis GD5, a genome-scale metabolic model of Fenollaria timonensis GD5, version 2.01. It holds 8 reactions and 3 genes.

1. acyl-carrier protein synthase (ACPS1), EC 2.7.8.7
   apoprotein + CoA → acyl carrier protein + H+ + adenosine 3,5-bismonophosphate(4-)  (cytosol)

2. Pantothenate Kinase (PNTK), EC 2.7.1.33
   ATP + (R)-Pantothenate → D-4-Phosphopantothenate + ADP + H+  (cytosol)
   Genes: BN3004_RS07915

3. Phosphopantothenate-Cysteine Ligase (PPNCL3), EC 6.3.2.-, 6.3.2.5
   D-4-Phosphopantothenate + ATP + L-cysteine → N-((R)-4-Phosphopantothenoyl)-L-cysteine + AMP + H+ + Diphosphate  (cytosol)
   Genes: BN3004_RS07510

4. Phosphopantothenoylcysteine Decarboxylase (PPCDC), EC 4.1.1.36
   N-((R)-4-Phosphopantothenoyl)-L-cysteine + H+ → CO2 + Pantetheine 4-phosphate  (cytosol)
   Genes: BN3004_RS07510

5. Phosphopantetheine Adenylyltransferase (Ec 2.7.7.3) (PTPAT)
   ATP + H+ + Pantetheine 4-phosphate → Dephospho-CoA + Diphosphate  (cytosol)
   Genes: BN3004_RS07425

6. Dephospho Coenzyme A Kinase (DPCOAK), EC 2.7.1.24
   ATP + Dephospho-CoA → ADP + CoA + H+  (cytosol)

7. ATP:Pantothenate 4-Phosphotransferase (r0578), EC 2.7.1.33
   ATP + pantetheine ⇌ ADP + H+ + Pantetheine 4-phosphate  (cytosol)
   Genes: BN3004_RS07915

8. (R)-4-Phosphopantothenate:L-Cysteine Ligase Ec:6.3.2.5 (r0671)
   D-4-Phosphopantothenate + CTP + L-cysteine → N-((R)-4-Phosphopantothenoyl)-L-cysteine + CMP + H+ + Diphosphate  (cytosol)
   Genes: BN3004_RS07510